A KEGG organism pathway
Organism: Corynebacterium kefirresidentii (Prokaryotes > Bacteria > Actinomycetota > Corynebacterium)
Genes are placed on KEGG's reference pathway by orthology. The organism may not use every step.

Reaction sequence 1 (genes listed for only part of it)
1) L-Glutamate => 4-Aminobutanoate. Reaction R00261. No gene is listed for this step.
2) 4-Aminobutanoate <=> Succinate semialdehyde. 4-Aminobutanoate + 2-Oxoglutarate <=> Succinate semialdehyde + L-Glutamate (R01648, EC 2.6.1.19). Catalysed by 4-aminobutyrate aminotransferase / (S)-3-amino-2-methylpropionate transaminase / 5-aminovalerate transaminase: gabT (I6I12_00485).
3) Succinate semialdehyde => Succinate. Succinate semialdehyde + NAD+ + H2O <=> Succinate + NADH + H+ (R00713, EC 1.2.1.16). Catalysed by succinate-semialdehyde dehydrogenase / glutarate-semialdehyde dehydrogenase: I6I12_01305, I6I12_01840, I6I12_02020, I6I12_04165. Alternatively: Succinate semialdehyde + NADP+ + H2O <=> Succinate + NADPH + H+ (R00714, EC 1.2.1.16, 1.2.1.79). Catalysed by succinate-semialdehyde dehydrogenase / glutarate-semialdehyde dehydrogenase: I6I12_01305, I6I12_01840, I6I12_02020, I6I12_04165.

Further reactions
Acetyl-CoA <=> Acetoacetyl-CoA. 2 Acetyl-CoA <=> CoA + Acetoacetyl-CoA (R00238, EC 2.3.1.9). Catalysed by acetyl-CoA C-acetyltransferase: I6I12_04100.
Acetoacetate <=> Acetoacetyl-CoA. Succinyl-CoA + Acetoacetate <=> Succinate + Acetoacetyl-CoA (R00410, EC 2.8.3.5). Catalysed by 3-oxoacid CoA-transferase subunit A: I6I12_04110; 3-oxoacid CoA-transferase subunit B: I6I12_04115.
Succinate <=> Fumarate. Quinone + Succinate <=> Hydroquinone + Fumarate (R02164, EC 1.3.5.1). Catalysed by succinate dehydrogenase flavoprotein subunit: I6I12_11500; succinate dehydrogenase iron-sulfur subunit: I6I12_11495; succinate dehydrogenase cytochrome b subunit: I6I12_11505.
Pyruvate => Acetyl-CoA. Acetyl-CoA + Formate <=> CoA + Pyruvate (R00212, EC 2.3.1.54). Catalysed by formate C-acetyltransferase: pflB (I6I12_03245).
Pyruvate => (S)-2-Acetolactate. (S)-2-Acetolactate + CO2 <=> 2 Pyruvate (R00226, EC 2.2.1.6). Catalysed by acetolactate synthase I/II/III large subunit: I6I12_00460, I6I12_07540; acetolactate synthase I/III small subunit: ilvN (I6I12_07535).
(S)-2-Acetolactate => (R)-Acetoin. (S)-2-Acetolactate <=> (R)-Acetoin + CO2 (R02948, EC 4.1.1.5). Catalysed by acetolactate decarboxylase: budA (I6I12_10075).
Succinyl-CoA <=> Succinate. Succinyl-CoA + Acetate <=> Acetyl-CoA + Succinate (R10343, EC 2.8.3.18). Catalysed by succinyl-CoA:acetate CoA-transferase: I6I12_02915.

The pathway described above: Butanoate metabolism - Corynebacterium kefirresidentii
KEGG pathway ckf00650
Class: Metabolism > Carbohydrate metabolism
